TCA cycle (plant)

Organism: Phaseolus vulgaris
Source: Plant Reactome R-PVU-1119533; GO: tricarboxylic acid cycle (GO:0006099)

Inferred computationally, by protein orthology, from the curated rice pathway; names of forms and residue numbers follow that pathway's proteins.

Parent pathway: Generation of precursor metabolites and energy

Steps in order, forming a cycle whose starting point here is arbitrary:

(1) oxaloacetate + acetyl-CoA + H2O => citrate + CoA-SH
OA + Ac-CoA + H2O => CIT + CoA-SH
Takes place in: mitochondrial matrix
Catalysed by: ATCS, obsolete citrate (Si)-synthase activity (EC 2.3.3.1)
Where:
  OA = oxaloacetate(2-)
  Ac-CoA = acetyl-CoA(4-)
  CIT = citrate(3-)
  CoA-SH = coenzyme A(4-)
Follows, from another pathway: pyruvate + CoA-SH + NAD+ => acetyl-CoA + CO2 + NADH + H+ (in Mitochondrial pyruvate metabolism)
Next: step 2

(2) citrate <=> isocitrate
CIT => ISCIT
Takes place in: mitochondrial matrix
Catalysed by: LOC137810928, aconitate hydratase activity (EC 4.2.1.3)
Where:
  ISCIT = D-threo-isocitrate(3-)
Next: step 3

(3) isocitrate + NAD+ => 2-oxoglutarate + CO2 + NADH + H+
ISCIT + NAD+ => 2OG + CO2 + NADH + H+
Takes place in: mitochondrial matrix
Catalysed by: IDH (NAD) complex, isocitrate dehydrogenase (NAD+) activity (EC 1.1.1.41)
Where:
  2OG = 2-oxoglutarate(2-)
  IDH (NAD) complex = complex of Homologues of IDH (NAD) r2 (LOC_OS04G40310.1, LOC137828844
  Homologues of IDH (NAD) r2 (LOC_OS04G40310.1 = any of LOC137824450, LOC137808523, LOC137811016
Next: step 4

(4) 2-oxoglutarate + coA-SH + NAD+ => succinyl-CoA + CO2 + NADH + H+
2OG + CoA-SH + NAD+ => SUCC-CoA + CO2 + NADH + H+
Takes place in: mitochondrial matrix
Catalysed by: OGDH complex, obsolete oxoglutarate dehydrogenase (NAD+) activity (EC 1.2.1.105)
Where:
  SUCC-CoA = succinyl-CoA(5-)
  OGDH complex = complex of Homologues of 2-oxoglutarate dehydrogenase E1 component putative 2, LOC137827262, LPDE3-1 (LOC_OS01G22520.1) (LOC137807054)
  Homologues of 2-oxoglutarate dehydrogenase E1 component putative 2 = any of LOC137823863, LOC137828338
Next: step 5

(5) succinyl-CoA + ADP + orthophosphate => succinate + ATP + CoA-SH
SUCC-CoA + ADP + Pi => SUCCA + ATP + CoA-SH
Takes place in: mitochondrial matrix
Catalysed by: SCS dimer, succinate-CoA ligase (ADP-forming) activity (EC 6.2.1.5)
Where:
  SUCCA = succinate(2-)
  SCS dimer = complex of LOC137837842, LOC137829956
Next: step 6

(6) succinate + ubiquinone => fumarate + ubiquinol
SUCCA [mitochondrial matrix] + CoQ [mitochondrial inner membrane] => FUMA [mitochondrial matrix] + QH2 [mitochondrial inner membrane]
Catalysed by: SDH complex [mitochondrial inner membrane], succinate dehydrogenase (quinone) activity (EC 1.3.5.1)
Where:
  CoQ = coenzyme Q10
  FUMA = fumarate(2-)
  QH2 = ubiquinol
  SDH complex = complex of Homologues of SDH1 (LOC_OS07G04240.1), Ghost homologue of SDH2 subunits, Ghost homologue of SDH3 subunits, Ghost homologue of SDH4 (LOC_Os01g70980)
  Homologues of SDH1 (LOC_OS07G04240.1) = any of LOC137810218, LOC137808384
Next: step 7

(7) fumarate + H2O <=> malate
FUMA + H2O => MAL
Takes place in: mitochondrial matrix
Catalysed by: Homologues of FUM1 (LOC_Os03g21950.1), fumarate hydratase activity (EC 4.2.1.2)
Where:
  MAL = (S)-malate(2-)
  Homologues of FUM1 (LOC_Os03g21950.1) = any of LOC137830236, LOC137830237
Next: step 8, step 9

(8) malate + NAD+ <=> oxaloacetate + NADH + H+
MAL + NAD+ => OA + NADH + H+
Takes place in: mitochondrial matrix
Catalysed by: MMDH1, L-malate dehydrogenase (NAD+) activity (EC 1.1.1.37)
Next: step 1

(9) MAL [mitochondrial matrix]->PYR [mitochondrial matrix]
MAL + NAD+ => PYR + NADH + H+ + CO2
Takes place in: mitochondrial matrix
Catalysed by: Malate dehydrogenase (decarboxylating), malate dehydrogenase (decarboxylating) (NAD+) activity (EC 1.1.1.39)
Where:
  PYR = pyruvate
  Malate dehydrogenase (decarboxylating) = any of Homologues of Malate dehydrogenase (decarboxylating) (LOC_Os10g35960), NAD-ME1
  Homologues of Malate dehydrogenase (decarboxylating) (LOC_Os10g35960) = any of LOC137826007, LOC137818115

Participating genes (20): ATCS, LOC137807054, LOC137808384, LOC137808523, LOC137810218, LOC137810928, LOC137811016, LOC137818115, LOC137823863, LOC137824450, LOC137826007, LOC137827262, LOC137828338, LOC137828844, LOC137829956, LOC137830236, LOC137830237, LOC137837842, MMDH1, NAD-ME1